One subsystem of EMBL GEMs Tsukamurella tyrosinosolvens DSM 44234, a genome-scale metabolic model of Tsukamurella tyrosinosolvens DSM 44234: 21 reactions and 23 genes.
The model file names no subsystems; reactions are grouped by the subsystem or pathway that their identifiers have in BiGG, VMH, KEGG or MetaCyc, so a group may be only a fragment of its pathway.

1. Adenylosuccinate synthase, EC 6.3.4.4
   L-Aspartate + GTP + IMP → N6-(1,2-Dicarboxyethyl)-AMP + GDP + 2 H+ + Phosphate  (cytosol)
   Genes: ABUE39_RS01655 or WP_068739989.1

2. Adenylsuccinate lyase, EC 4.3.2.2
   N6-(1,2-Dicarboxyethyl)-AMP ⇌ AMP + Fumarate  (cytosol)
   Genes: WP_068741453.1

3. Adenylosuccinate lyase, EC 4.3.2.2
   (S)-2-[5-Amino-1-(5-phospho-D-ribosyl)imidazole-4-carboxamido]succinate ⇌ 5-Amino-1-(5-Phospho-D-ribosyl)imidazole-4-carboxamide + Fumarate  (cytosol)
   Genes: WP_068741453.1

4. Phosphoribosylaminoimidazolecarboxamide formyltransferase, EC 2.1.2.3
   10-Formyltetrahydrofolate + 5-Amino-1-(5-Phospho-D-ribosyl)imidazole-4-carboxamide ⇌ 5-Formamido-1-(5-phospho-D-ribosyl)imidazole-4-carboxamide + 5,6,7,8-Tetrahydrofolate  (cytosol)
   Genes: purH

5. IMP cyclohydrolase, EC 3.5.4.10
   H2O + IMP ⇌ 5-Formamido-1-(5-phospho-D-ribosyl)imidazole-4-carboxamide  (cytosol)
   Genes: purH

6. Phosphoribosylglycinamide formyltransferase, EC 2.1.2.2
   10-Formyltetrahydrofolate + N1-(5-Phospho-D-ribosyl)glycinamide ⇌ N2-Formyl-N1-(5-phospho-D-ribosyl)glycinamide + H+ + 5,6,7,8-Tetrahydrofolate  (cytosol)
   Genes: WP_068740958.1

7. Phosphoribosylformylglycinamidine synthase, EC 6.3.5.3
   ATP + N2-Formyl-N1-(5-phospho-D-ribosyl)glycinamide + L-Glutamine + H2O → ADP + 2-(Formamido)-N1-(5-phospho-D-ribosyl)acetamidine + L-Glutamate + H+ + Phosphate  (cytosol)
   Genes: WP_068522785.1 and purQ

8. Phosphoribosylaminoimidazole synthase, EC 6.3.3.1
   ATP + 2-(Formamido)-N1-(5-phospho-D-ribosyl)acetamidine → ADP + 5-amino-1-(5-phospho-D-ribosyl)imidazole + 2 H+ + Phosphate  (cytosol)
   Genes: WP_068741485.1

9. Aspartate carbamoyltransferase, EC 2.1.3.2
   L-Aspartate + Carbamoyl phosphate → N-Carbamoyl-L-aspartate + H+ + Phosphate  (cytosol)
   Genes: WP_068739091.1

10. Dihydroorotase, EC 3.5.2.3
   (S)-Dihydroorotate + H2O ⇌ N-Carbamoyl-L-aspartate + H+  (cytosol)
   Genes: WP_068739089.1

11. CTP synthase (glutamine), EC 6.3.4.2
   ATP + L-Glutamine + H2O + UTP → ADP + CTP + L-Glutamate + 2 H+ + Phosphate  (cytosol)
   Genes: WP_068743054.1

12. Dihydoorotic acid dehydrogenase (quinone8)
   (S)-Dihydroorotate + Ubiquinone-8 → Orotate + Ubiquinol-8  (cytosol)
   Genes: WP_068742314.1

13. Orotate phosphoribosyltransferase, EC 2.4.2.10
   Orotidine 5'-phosphate + Diphosphate ⇌ Orotate + 5-Phospho-alpha-D-ribose 1-diphosphate  (cytosol)
   Genes: pyrE

14. Glutamine phosphoribosyldiphosphate amidotransferase, EC 2.4.2.14
   L-Glutamine + H2O + 5-Phospho-alpha-D-ribose 1-diphosphate → L-Glutamate + Diphosphate + 5-Phospho-beta-D-ribosylamine  (cytosol)
   Genes: purF or hisH

15. Phosphoribosylglycinamide synthase, EC 6.3.4.13
   ATP + Glycine + 5-Phospho-beta-D-ribosylamine ⇌ ADP + N1-(5-Phospho-D-ribosyl)glycinamide + H+ + Phosphate  (cytosol)
   Genes: WP_068522823.1

16. GAR transformylase-T, EC 2.1.2.-
   ATP + Formate + N1-(5-Phospho-D-ribosyl)glycinamide → ADP + N2-Formyl-N1-(5-phospho-D-ribosyl)glycinamide + H+ + Phosphate  (cytosol)
   Genes: WP_068740712.1

17. Dihydroorotic acid (menaquinone-8)
   (S)-Dihydroorotate + Menaquinone 8 → Menaquinol 8 + Orotate  (cytosol)
   Genes: WP_068742314.1

18. IMP dehydrogenase, EC 1.1.1.205
   H2O + IMP + NAD+ → H+ + NADH + Xanthosine 5'-phosphate  (cytosol)
   Genes: ABUE39_RS19115 and guaB and guaB1

19. GMP synthase, EC 6.3.5.2
   ATP + L-Glutamine + H2O + Xanthosine 5'-phosphate → AMP + L-Glutamate + GMP + 2 H+ + Diphosphate  (cytosol)
   Genes: WP_068741597.1

20. Orotidine-5'-phosphate decarboxylase, EC 4.1.1.23
   H+ + Orotidine 5'-phosphate → CO2 + UMP  (cytosol)
   Genes: WP_068739083.1

21. Phosphoribosylaminoimidazolesuccinocarboxamide synthase, EC 6.3.2.6
   5-amino-1-(5-phospho-D-ribosyl)imidazole-4-carboxylate + L-Aspartate + ATP → (S)-2-[5-Amino-1-(5-phospho-D-ribosyl)imidazole-4-carboxamido]succinate + ADP + H+ + Phosphate  (cytosol)
   Genes: ABUE39_RS20520

Genes: WP_068741453.1, ABUE39_RS01655, WP_068739989.1, purH, WP_068739091.1, WP_068743054.1, WP_068742314.1, WP_068739089.1, WP_068740958.1, WP_068740712.1, purF, hisH, WP_068741597.1, ABUE39_RS19115, guaB, guaB1, WP_068739083.1, pyrE, WP_068522823.1, WP_068741485.1, ABUE39_RS20520, WP_068522785.1, purQ

Subsystem: Purine and Pyrimidine Biosynthesis